Protein translocation > nucleus
Glycine max, MapMan bin assignment (PLAZA 5.0)

Identifier: 23.5
Parent bin: Protein translocation
Child terms with annotated genes: Protein translocation > nucleus > nucleocytoplasmic transport (135)

Protein translocation > nucleus > nucleocytoplasmic transport (135):
- Glyma.03G230700
- Glyma.04G122150
- Glyma.10G105100
- Glyma.11G098551
- Glyma.16G097102
- Glyma.16G097152
- Glyma.18G005300
- Glyma.18G028233
- Glyma.18G178100
- LOC100305680 (uncharacterized LOC100305680)
- LOC100500395 (nuclear transport factor 2B)
- LOC100500437 (RAN GTPase 3)
- LOC100527204 (protein RAE1)
- LOC100775298 (GTP-binding nuclear protein Ran-1-like)
- LOC100775604 (importin subunit alpha-1a)
- LOC100776992 (nuclear pore complex protein NUP58)
- LOC100777334 (nuclear transport factor 2-like)
- LOC100777616 (nuclear pore complex protein NUP205)
- LOC100777660 (nuclear pore complex protein NUP93A)
- LOC100778001 (nuclear pore complex protein GP210)
- LOC100778776 (nuclear pore complex protein NUP43)
- LOC100779024 (E3 ubiquitin-protein ligase HOS1)
- LOC100780020 (importin subunit alpha-2)
- LOC100780148 (nuclear pore complex protein NUP133)
- LOC100780183 (importin-5)
- LOC100780430 (transportin MOS14)
- LOC100780721 (rae1-like protein At1g80670-like)
- LOC100780767 (importin-11)
- LOC100780788 (protein SEH1)
- LOC100781306 (aladin)
- LOC100781537 (ran-binding protein 1 homolog b)
- LOC100781711 (nuclear pore complex protein NUP62)
- LOC100782006 (importin beta-like SAD2 homolog)
- LOC100782777 (zinc finger CCCH domain-containing protein 16)
- LOC100782831 (nuclear pore complex protein NUP93A)
- LOC100782992 (importin subunit alpha-9)
- LOC100783023 (importin beta-like SAD2 homolog)
- LOC100783433 (protein EXPORTIN 1A)
- LOC100783752 (uncharacterized LOC100783752)
- LOC100785130 (importin subunit beta-1)
- LOC100785151 (importin-11)
- LOC100785398 (importin subunit alpha-4)
- LOC100785741 (nuclear pore complex protein NUP85)
- LOC100785942 (RAN GTPase-activating protein 2)
- LOC100786446 (importin subunit alpha-4)
- LOC100786534 (nuclear pore complex protein NUP98A)
- LOC100786552 (nuclear pore complex protein NUP107)
- LOC100786647 (exportin-4)
- LOC100787600 (importin-5)
- LOC100787912 (protein EXPORTIN 1A)
- LOC100788022 (nuclear-pore anchor)
- LOC100788910 (ran-binding protein 1 homolog b)
- LOC100789135 (importin subunit alpha-2)
- LOC100789177 (nuclear pore complex protein NUP98A)
- LOC100789688 (protein HASTY 1)
- LOC100790154 (importin-9)
- LOC100790207 (protein HASTY 1)
- LOC100790851 (E3 ubiquitin-protein ligase HOS1)
- LOC100790967 (nuclear pore complex protein NUP96)
- LOC100791060 (exportin-7-A)
- LOC100791608 (nuclear pore complex protein NUP54)
- LOC100791857 (protein CPR-5)
- LOC100792702 (transportin-1)
- LOC100792804 (importin subunit alpha-2)
- LOC100792825 (importin-9)
- LOC100792837 (transportin-1)
- LOC100793167 (nuclear pore complex protein NUP133)
- LOC100793195 (importin subunit alpha-4)
- LOC100793734 (importin subunit alpha-4)
- LOC100794048 (nuclear pore complex protein NUP214)
- LOC100794352 (nuclear pore complex protein NUP155)
- LOC100795073 (nuclear pore complex protein NUP43)
- LOC100795105 (importin beta-like SAD2)
- LOC100795339 (RAN GTPase-activating protein 2)
- LOC100795772 (importin-4)
- LOC100796487 (RAN GTPase-activating protein 1)
- LOC100796560 (nucleoporin NUP188)
- LOC100796588 (uncharacterized LOC100796588)
- LOC100797030 (nuclear pore complex protein NUP54)
- LOC100797267 (importin subunit alpha-2)
- LOC100797325 (nuclear pore complex protein NUP50A)
- LOC100797431 (importin-5)
- LOC100798125 (importin subunit alpha-2)
- LOC100798469 (ran-binding protein 1 homolog b)
- LOC100798527 (nuclear pore complex protein NUP155)
- LOC100798786 (transportin MOS14)
- LOC100800150 (uncharacterized LOC100800150)
- LOC100800596 (exportin-T)
- LOC100801379 (GTP-binding nuclear protein Ran-3)
- LOC100801426 (exportin-2)
- LOC100801853 (nuclear pore complex protein NUP88)
- LOC100802075 (nuclear transport factor 2B)
- LOC100802384 (protein EXPORTIN 1A)
- LOC100802578 (importin subunit beta-1)
- LOC100803005 (protein RAE1)
- LOC100803145 (nuclear pore complex protein NUP35)
- LOC100803385 (nuclear pore complex protein NUP62)
- LOC100803645 (nuclear pore complex protein NUP1)
- LOC100803866 (exportin-7-B)
- LOC100804346 (exportin-7-B)
- LOC100804486 (exportin-4)
- LOC100804833 (nuclear pore complex protein NUP1)
- LOC100805204 (nuclear pore complex protein NUP58)
- LOC100805445 (importin subunit beta-1)
- LOC100805849 (importin-5)
- LOC100806017 (exportin-2)
- LOC100806288 (importin subunit alpha-2)
- LOC100806289 (uncharacterized LOC100806289)
- LOC100806517 (nuclear pore complex protein NUP214)
- LOC100807264 (importin beta-like SAD2)
- LOC100807578 (nuclear pore complex protein NUP160)
- LOC100808498 (importin subunit alpha-2)
- LOC100808599 (aladin)
- LOC100808691 (transportin MOS14)
- LOC100809471 (importin beta-like SAD2)
- LOC100811882 (nuclear-pore anchor)
- LOC100812358 (exportin-T)
- LOC100812825 (protein SEH1)
- LOC100813067 (GTP-binding nuclear protein Ran-3)
- LOC100813320 (importin subunit alpha-1)
- LOC100813443 (protein EXPORTIN 1A)
- LOC100813605 (GTP-binding nuclear protein Ran-3)
- LOC100813996 (transportin MOS14)
- LOC100814146 (GTP-binding nuclear protein Ran-3)
- LOC100814339 (zinc finger CCCH domain-containing protein 16)
- LOC100815107 (importin-4)
- LOC100815527 (nuclear pore complex protein NUP1)
- LOC100816316 (nuclear pore complex protein NUP50A)
- LOC100817671 (nuclear pore complex protein NUP160)
- LOC100818785 (nuclear pore complex protein NUP1)
- LOC100818831 (importin subunit beta-1)
- LOC100819240 (putative mRNA export factor)
- LOC100819800 (RAN GTPase-activating protein 1)
- LOC102660346 (cellulose synthase-like protein E2)
- LOC102668055 (importin subunit alpha-4)
